Organism: Tricholomella constricta. Proteins placed by automatic annotation (unreviewed entries).

Member. Genes: D9615_001990 (A0A8H5HPD1)
  ATP + H2O = ADP + phosphate + H(+) [RHEA:13065]
Other members. Genes: MEF1 (D9615_008188, A0A8H5H380)

Pathway: polypeptide chain elongation (protein biosynthesis) in Tricholomella constricta.
